CTP biosynthesis via de novo pathway in Vibrio sagamiensis NBRC 104589

Class: Pyrimidine metabolism. Proteins placed by automatic annotation (unreviewed entries).

Sub-pathway: UDP from UMP (UMPK route)
Step 1 of 1: UMP kinase (EC 2.7.4.22). Genes: pyrH (VSA01S_01830, A0A511Q9U8)
  UMP + ATP = UDP + ADP [RHEA:24400]

Sub-pathway: CTP from UDP
Step 2 of 2: CTP synthase (glutamine hydrolyzing) (EC 6.3.4.2). Genes: pyrG (VSA01S_25830, A0A511QGS2)
  UTP + L-glutamine + ATP + H2O = CTP + L-glutamate + ADP + phosphate + 2 H(+) [RHEA:26426]
  UTP + NH4(+) + ATP = CTP + ADP + phosphate + 2 H(+) [RHEA:16597]
  L-glutamine + H2O = L-glutamate + NH4(+) [RHEA:15889]
